Organism: Janthinobacterium Marseille, genome GCF_000013625.1 (Betaproteobacteria); 1 of 7 orthologous groups of one pathway present.

- DotG, Type IVB secretion/DNA transfer system protein DotG/IcmE, contains pentapeptide repeats (COG1357): MMA_RS11525 (WP_012080077.1, 243 aa)
Not found in this genome: DotC (COG6034), DotD (COG6035), DotE (COG6036), DotF (COG6037), DotH (COG6038), DotN (COG6039)

Pathway or system: Type IVB secretion/DNA transfer system.
